A KEGG organism pathway
Organism: Exaiptasia diaphana (Aiptasia) (Eukaryotes > Animals > other Eumetazoa > Cnidarians)
The steps and any description are KEGG's general ones. This genome's genes are matched to them by orthology.
Only part of this genome's gene assignments is listed here.

Reaction sequence 1 (genes listed for only part of it)
1) [Protein]-L-serine + UDP-N-acetyl-D-galactosamine => Tn antigen. UDP-N-acetyl-D-galactosamine + [Protein]-L-serine <=> UDP + Tn antigen (R05907, EC 2.4.1.41). Catalysed by polypeptide N-acetylgalactosaminyltransferase: 110233332, 110234762, 110234777, 110237849, 110237857, 110241006, 110245168, 110247147, 110249090, 110249091, 110250734.
2) Tn antigen => Thomsen-Friedenreich antigen. Reaction R05908.
3) Thomsen-Friedenreich antigen => (Gal)1 (GalNAc)1 (GlcNAc)1 (Ser/Thr)1. UDP-N-acetyl-D-glucosamine + Thomsen-Friedenreich antigen <=> UDP + G00025 (R05912, EC 2.4.1.102). Catalysed by N-acetylglucosaminyltransferase 3, mucin type: 110239799.
4) From the product of step 1: Tn antigen => (GalNAc)1 (GlcNAc)1 (Ser/Thr)1. Reaction R05909.
5) (GalNAc)1 (GlcNAc)1 (Ser/Thr)1 => (GalNAc)1 (GlcNAc)2 (Ser/Thr)1. UDP-N-acetyl-D-glucosamine + G00028 <=> UDP + G00029 (R05915, EC 2.4.1.148). Catalysed by N-acetylglucosaminyltransferase 3, mucin type: 110239799.
6) From the product of step 1: Tn antigen => (GalNAc)1 (GlcNAc)1 (Ser/Thr)1. Reaction R05910.

The pathway described above: Mucin type O-glycan biosynthesis - Exaiptasia diaphana (Aiptasia)
KEGG pathway epa00512
Class: Metabolism > Glycan biosynthesis and metabolism

O-glycans are a class of glycans that modify serine or threonine residues of proteins. Biosynthesis of O-glycans starts from the transfer of N-acetylgalactosamine (GalNAc) to serine or threonine. The first GalNAc may be extended with sugars including galactose, N-acetylglucosamine, fucose, or sialic acid, but not mannose, glucose, or xylose. Depending on the sugars added, there are four common O-glycan core structures, cores 1 through 4, and an additional four, cores 5 though 8. Mucins are highly O-glycosylated glycoproteins ubiquitous in mucous secretions on cell surfaces and in body fluids. Mucin O-glycans can be branched, and many sugars or groups of sugars are antigenic. Important modifications of mucin O-glycans include O-acetylation of sialic acid and O-sulfation of galactose and N-acetylglucosamine.
